KBase model GCF_000385565.1: Peptidoglycan biosynthesis
Organism: Archaeoglobus sulfaticallidus PM70-1
5 reactions and 2 genes.
The model file names no subsystems; reactions are grouped by the subsystem or pathway that their identifiers have in BiGG, VMH, KEGG or MetaCyc, so a group may be only a fragment of its pathway.

1. Undecaprenyl-diphospho-N-acetylmuramoyl-(N-acetylglucosamine)-L-alanyl-gamma-D-glutamyl-L-lysyl-D-alanyl-D-alanine:ammonia ligase (ADP-forming) (rxn03407_c0), EC 6.3.5.-
   ATP + NH3 + Undecaprenyl-diphospho-N-acetylmuramoyl-(N-acetylglucosamine)-L-alanyl-gamma-D-glutamyl-L-lysyl-D-alanyl-D-alanine => ADP + Phosphate + H+ + Undecaprenyl-diphospho-N-acetylmuramoyl-(N-acetylglucosamine)-L-alanyl-D-isoglutaminyl-L-lysyl-D-alanyl-D-alanine  (cytosol)
   Genes: glnA and ASULF_RS00935

2. Undecaprenyl-diphosphate phosphohydrolase (rxn03901_c0), EC 3.6.1.27
   H2O + Bactoprenyl diphosphate => Phosphate + 2 H+ + Undecaprenylphosphate  (cytosol)

3. UDP-N-acetylmuramoyl-L-alanyl-gamma-D-glutamyl-meso-2,6-diaminopimeloyl-D-alanyl-D-alanine:undecaprenyl-phosphate phospho-N-acetylmuramoyl-pentapeptide-transferase (rxn03904_c0), EC 2.7.8.13
   Undecaprenylphosphate + UDP-N-acetylmuramoyl-L-alanyl-D-glutamyl-6-carboxy-L-lysyl-D-alanyl- D-alanine => UMP + Undecaprenyl-diphospho-N-acetylmuramoyl-L-alanyl-D-glutamyl-meso-2-6-diaminopimeloyl-D-alanyl-D-alanine  (cytosol)

4. UDP-N-acetyl-D-glucosamine:undecaprenyl-diphospho-N-acetylmuramoyl-L-alanyl-gamma-D-glutamyl-meso-2,6-diaminopimeloyl-D-alanyl-D-alanine 4-beta-N-acetylglucosaminlytransferase (rxn03408_c0), EC 2.4.1.227
   UDP-N-acetylglucosamine + Undecaprenyl-diphospho-N-acetylmuramoyl-L-alanyl-D-glutamyl-meso-2-6-diaminopimeloyl-D-alanyl-D-alanine => UDP + Undecaprenyl-diphospho-N-acetylmuramoyl--N-acetylglucosamine-L-ala-D-glu-meso-2-6-diaminopimeloyl-D-ala-D-ala  (cytosol)

5. Undecaprenyl-diphospho-N-acetylmuramoyl-(N-acetylglucosamine)- (rxn03409_c0), EC 6.3.1.2
   ATP + NH3 + Undecaprenyl-diphospho-N-acetylmuramoyl--N-acetylglucosamine-L-ala-D-glu-meso-2-6-diaminopimeloyl-D-ala-D-ala => ADP + Phosphate + H+ + Undecaprenyl-diphospho-N-acetylmuramoyl-(N-acetylglucosamine)-L-alanyl-D-glutaminyl-meso-2,6-diaminopimeloyl-D-alanyl-D-alanine  (cytosol)
   Genes: glnA and ASULF_RS00935